Pathway: Fatty acid biosynthesis - Candidatus Sulfurimonas baltica
KEGG pathway sbal00061
Organism: Candidatus Sulfurimonas baltica (Prokaryotes > Bacteria > Campylobacterota > Sulfurimonas)
Projected from a reference pathway through KEGG orthologs, so not all of it need apply to this organism.
Class: Metabolism > Lipid metabolism

[Fatty acid biosynthesis, elongation (module M00083, complete in this genome)]
(1) Acetyl-[acyl-carrier protein] + Malonyl-[acyl-carrier protein] => Acetoacetyl-[acp]. Acetyl-[acyl-carrier protein] + Malonyl-[acyl-carrier protein] <=> Acetoacetyl-[acp] + CO2 + Acyl-carrier protein (R04355, EC 2.3.1.179). Catalysed by 3-oxoacyl-[acyl-carrier-protein] synthase II: HUE88_02205.
(2) Acetoacetyl-[acp] <=> (3R)-3-Hydroxybutanoyl-[acyl-carrier protein]. (3R)-3-Hydroxybutanoyl-[acyl-carrier protein] + NADP+ <=> Acetoacetyl-[acp] + NADPH + H+ (R04533, EC 1.1.1.100). Catalysed by 3-oxoacyl-[acyl-carrier protein] reductase: fabG (HUE88_02195).
(3) (3R)-3-Hydroxybutanoyl-[acyl-carrier protein] <=> But-2-enoyl-[acyl-carrier protein]. (3R)-3-Hydroxybutanoyl-[acyl-carrier protein] <=> But-2-enoyl-[acyl-carrier protein] + H2O (R04428, EC 4.2.1.59). Catalysed by 3-hydroxyacyl-[acyl-carrier-protein] dehydratase: fabZ (HUE88_03235).
(4) But-2-enoyl-[acyl-carrier protein] <=> Butyryl-[acp]. Butyryl-[acp] + NAD+ <=> But-2-enoyl-[acyl-carrier protein] + NADH + H+ (R04429, EC 1.3.1.9). Catalysed by enoyl-[acyl-carrier protein] reductase I: fabI (HUE88_01730). Alternatively: Butyryl-[acp] + NADP+ <=> But-2-enoyl-[acyl-carrier protein] + NADPH + H+ (R04430, EC 1.3.1.10). Catalysed by enoyl-[acyl-carrier protein] reductase I: fabI.
(5) Butyryl-[acp] + Malonyl-[acyl-carrier protein] => 3-Oxohexanoyl-[acp]. Butyryl-[acp] + Malonyl-[acyl-carrier protein] <=> 3-Oxohexanoyl-[acp] + CO2 + Acyl-carrier protein (R04952, EC 2.3.1.179). Catalysed by 3-oxoacyl-[acyl-carrier-protein] synthase II: HUE88_02205.
(6) 3-Oxohexanoyl-[acp] <=> (3R)-3-Hydroxyhexanoyl-[acyl-carrier protein]. (3R)-3-Hydroxyhexanoyl-[acyl-carrier protein] + NADP+ <=> 3-Oxohexanoyl-[acp] + NADPH + H+ (R04953, EC 1.1.1.100). Catalysed by 3-oxoacyl-[acyl-carrier protein] reductase: fabG.
(7) (3R)-3-Hydroxyhexanoyl-[acyl-carrier protein] <=> trans-Hex-2-enoyl-[acp]. (3R)-3-Hydroxyhexanoyl-[acyl-carrier protein] <=> trans-Hex-2-enoyl-[acp] + H2O (R04954, EC 4.2.1.59). Catalysed by 3-hydroxyacyl-[acyl-carrier-protein] dehydratase: fabZ.
(8) trans-Hex-2-enoyl-[acp] <=> Hexanoyl-[acp]. Hexanoyl-[acp] + NAD+ <=> trans-Hex-2-enoyl-[acp] + NADH + H+ (R04955, EC 1.3.1.9). Catalysed by enoyl-[acyl-carrier protein] reductase I: fabI. Alternatively: Hexanoyl-[acp] + NADP+ <=> trans-Hex-2-enoyl-[acp] + NADPH + H+ (R04956, EC 1.3.1.10). Catalysed by enoyl-[acyl-carrier protein] reductase I: fabI.
(9) Hexanoyl-[acp] + Malonyl-[acyl-carrier protein] => 3-Oxooctanoyl-[acp]. Hexanoyl-[acp] + Malonyl-[acyl-carrier protein] <=> 3-Oxooctanoyl-[acp] + CO2 + Acyl-carrier protein (R04957, EC 2.3.1.179). Catalysed by 3-oxoacyl-[acyl-carrier-protein] synthase II: HUE88_02205.
(10) 3-Oxooctanoyl-[acp] <=> (3R)-3-Hydroxyoctanoyl-[acyl-carrier protein]. (3R)-3-Hydroxyoctanoyl-[acyl-carrier protein] + NADP+ <=> 3-Oxooctanoyl-[acp] + NADPH + H+ (R04536, EC 1.1.1.100). Catalysed by 3-oxoacyl-[acyl-carrier protein] reductase: fabG.
(11) (3R)-3-Hydroxyoctanoyl-[acyl-carrier protein] <=> trans-Oct-2-enoyl-[acp]. (3R)-3-Hydroxyoctanoyl-[acyl-carrier protein] <=> trans-Oct-2-enoyl-[acp] + H2O (R04537, EC 4.2.1.59). Catalysed by 3-hydroxyacyl-[acyl-carrier-protein] dehydratase: fabZ.
(12) trans-Oct-2-enoyl-[acp] <=> Octanoyl-[acp]. Octanoyl-[acp] + NAD+ <=> trans-Oct-2-enoyl-[acp] + NADH + H+ (R04958, EC 1.3.1.9). Catalysed by enoyl-[acyl-carrier protein] reductase I: fabI. Alternatively: Octanoyl-[acp] + NADP+ <=> trans-Oct-2-enoyl-[acp] + NADPH + H+ (R04959, EC 1.3.1.10). Catalysed by enoyl-[acyl-carrier protein] reductase I: fabI.
(13) Octanoyl-[acp] + Malonyl-[acyl-carrier protein] => 3-Oxodecanoyl-[acp]. Octanoyl-[acp] + Malonyl-[acyl-carrier protein] <=> 3-Oxodecanoyl-[acp] + CO2 + Acyl-carrier protein (R04960, EC 2.3.1.179). Catalysed by 3-oxoacyl-[acyl-carrier-protein] synthase II: HUE88_02205.
(14) 3-Oxodecanoyl-[acp] <=> (3R)-3-Hydroxydecanoyl-[acyl-carrier protein]. (3R)-3-Hydroxydecanoyl-[acyl-carrier protein] + NADP+ <=> 3-Oxodecanoyl-[acp] + NADPH (R04534, EC 1.1.1.100). Catalysed by 3-oxoacyl-[acyl-carrier protein] reductase: fabG.
(15) (3R)-3-Hydroxydecanoyl-[acyl-carrier protein] <=> trans-Dec-2-enoyl-[acp]. (3R)-3-Hydroxydecanoyl-[acyl-carrier protein] <=> trans-Dec-2-enoyl-[acp] + H2O (R04535, EC 4.2.1.59). Catalysed by 3-hydroxyacyl-[acyl-carrier-protein] dehydratase: fabZ.
(16) trans-Dec-2-enoyl-[acp] <=> Decanoyl-[acp]. Decanoyl-[acp] + NAD+ <=> trans-Dec-2-enoyl-[acp] + NADH + H+ (R04961, EC 1.3.1.9). Catalysed by enoyl-[acyl-carrier protein] reductase I: fabI. Alternatively: Decanoyl-[acp] + NADP+ <=> trans-Dec-2-enoyl-[acp] + NADPH + H+ (R04962, EC 1.3.1.10). Catalysed by enoyl-[acyl-carrier protein] reductase I: fabI.
(17) Decanoyl-[acp] + Malonyl-[acyl-carrier protein] => 3-Oxododecanoyl-[acp]. Decanoyl-[acp] + Malonyl-[acyl-carrier protein] <=> 3-Oxododecanoyl-[acp] + CO2 + Acyl-carrier protein (R04963, EC 2.3.1.179). Catalysed by 3-oxoacyl-[acyl-carrier-protein] synthase II: HUE88_02205.
(18) 3-Oxododecanoyl-[acp] <=> (3R)-3-Hydroxydodecanoyl-[acyl-carrier protein]. (3R)-3-Hydroxydodecanoyl-[acyl-carrier protein] + NADP+ <=> 3-Oxododecanoyl-[acp] + NADPH + H+ (R04964, EC 1.1.1.100). Catalysed by 3-oxoacyl-[acyl-carrier protein] reductase: fabG.
(19) (3R)-3-Hydroxydodecanoyl-[acyl-carrier protein] <=> trans-Dodec-2-enoyl-[acp]. (3R)-3-Hydroxydodecanoyl-[acyl-carrier protein] <=> trans-Dodec-2-enoyl-[acp] + H2O (R04965, EC 4.2.1.59). Catalysed by 3-hydroxyacyl-[acyl-carrier-protein] dehydratase: fabZ.
(20) trans-Dodec-2-enoyl-[acp] <=> Dodecanoyl-[acyl-carrier protein]. Dodecanoyl-[acyl-carrier protein] + NAD+ <=> trans-Dodec-2-enoyl-[acp] + NADH + H+ (R04724, EC 1.3.1.9). Catalysed by enoyl-[acyl-carrier protein] reductase I: fabI. Alternatively: Dodecanoyl-[acyl-carrier protein] + NADP+ <=> trans-Dodec-2-enoyl-[acp] + NADPH + H+ (R04725, EC 1.3.1.10). Catalysed by enoyl-[acyl-carrier protein] reductase I: fabI.
(21) Dodecanoyl-[acyl-carrier protein] + Malonyl-[acyl-carrier protein] => 3-Oxotetradecanoyl-[acp]. Dodecanoyl-[acyl-carrier protein] + Malonyl-[acyl-carrier protein] <=> 3-Oxotetradecanoyl-[acp] + CO2 + Acyl-carrier protein (R04726, EC 2.3.1.179). Catalysed by 3-oxoacyl-[acyl-carrier-protein] synthase II: HUE88_02205.
(22) 3-Oxotetradecanoyl-[acp] <=> (3R)-3-Hydroxytetradecanoyl-[acyl-carrier protein]. (3R)-3-Hydroxytetradecanoyl-[acyl-carrier protein] + NADP+ <=> 3-Oxotetradecanoyl-[acp] + NADPH + H+ (R04566, EC 1.1.1.100). Catalysed by 3-oxoacyl-[acyl-carrier protein] reductase: fabG.
(23) (3R)-3-Hydroxytetradecanoyl-[acyl-carrier protein] <=> trans-Tetradec-2-enoyl-[acp]. (3R)-3-Hydroxytetradecanoyl-[acyl-carrier protein] <=> trans-Tetradec-2-enoyl-[acp] + H2O (R04568, EC 4.2.1.59). Catalysed by 3-hydroxyacyl-[acyl-carrier-protein] dehydratase: fabZ.
(24) trans-Tetradec-2-enoyl-[acp] <=> Tetradecanoyl-[acp]. Tetradecanoyl-[acp] + NAD+ <=> trans-Tetradec-2-enoyl-[acp] + NADH + H+ (R04966, EC 1.3.1.9). Catalysed by enoyl-[acyl-carrier protein] reductase I: fabI. Alternatively: Tetradecanoyl-[acp] + NADP+ <=> trans-Tetradec-2-enoyl-[acp] + NADPH + H+ (R04967, EC 1.3.1.10). Catalysed by enoyl-[acyl-carrier protein] reductase I: fabI.
(25) Tetradecanoyl-[acp] + Malonyl-[acyl-carrier protein] => 3-Oxohexadecanoyl-[acp]. Tetradecanoyl-[acp] + Malonyl-[acyl-carrier protein] <=> 3-Oxohexadecanoyl-[acp] + CO2 + Acyl-carrier protein (R04968, EC 2.3.1.179). Catalysed by 3-oxoacyl-[acyl-carrier-protein] synthase II: HUE88_02205.
(26) 3-Oxohexadecanoyl-[acp] <=> (3R)-3-Hydroxypalmitoyl-[acyl-carrier protein]. (3R)-3-Hydroxypalmitoyl-[acyl-carrier protein] + NADP+ <=> 3-Oxohexadecanoyl-[acp] + NADPH + H+ (R04543, EC 1.1.1.100). Catalysed by 3-oxoacyl-[acyl-carrier protein] reductase: fabG.
(27) (3R)-3-Hydroxypalmitoyl-[acyl-carrier protein] <=> trans-Hexadec-2-enoyl-[acp]. (3R)-3-Hydroxypalmitoyl-[acyl-carrier protein] <=> trans-Hexadec-2-enoyl-[acp] + H2O (R04544, EC 4.2.1.59). Catalysed by 3-hydroxyacyl-[acyl-carrier-protein] dehydratase: fabZ.
(28) trans-Hexadec-2-enoyl-[acp] <=> Hexadecanoyl-[acp]. Hexadecanoyl-[acp] + NAD+ <=> trans-Hexadec-2-enoyl-[acp] + NADH + H+ (R04969, EC 1.3.1.9). Catalysed by enoyl-[acyl-carrier protein] reductase I: fabI. Alternatively: Hexadecanoyl-[acp] + NADP+ <=> trans-Hexadec-2-enoyl-[acp] + NADPH + H+ (R04970, EC 1.3.1.10). Catalysed by enoyl-[acyl-carrier protein] reductase I: fabI.

[Fatty acid biosynthesis, initiation (module M00082, partly present)]
(1) Acetyl-CoA <=> Malonyl-CoA. ATP + Acetyl-CoA + HCO3- <=> ADP + Orthophosphate + Malonyl-CoA (R00742, EC 6.4.1.2). Catalysed by acetyl-CoA carboxylase carboxyl transferase subunit alpha: accA (HUE88_02210); acetyl-CoA carboxylase carboxyl transferase subunit beta: HUE88_05345.
(2) Malonyl-CoA => Malonyl-[acyl-carrier protein]. Malonyl-CoA + Acyl-carrier protein <=> CoA + Malonyl-[acyl-carrier protein] (R01626, EC 2.3.1.39). Catalysed by [acyl-carrier-protein] S-malonyltransferase: fabD (HUE88_03725).
(3) From the substrate of step 1: Acetyl-CoA => Acetyl-[acyl-carrier protein]. Reaction R01624. No gene is listed for this step.
(4) Acetyl-[acyl-carrier protein] + Malonyl-[acyl-carrier protein] => Acetoacetyl-[acp]. Reaction R04355 (HUE88_02205), as in step 1 of module M00083.
* Alternative to steps 3-4: Acetyl-CoA + Malonyl-[acyl-carrier protein] => Acetoacetyl-[acp]. Acetyl-CoA + Malonyl-[acyl-carrier protein] <=> Acetoacetyl-[acp] + CoA + CO2 (R10707, EC 2.3.1.180). Catalysed by 3-oxoacyl-[acyl-carrier-protein] synthase III: HUE88_01615.

[Further reactions]
* Hexadecanoic acid => Palmitoyl-CoA. ATP + Hexadecanoic acid + CoA <=> AMP + Palmitoyl-CoA + Diphosphate (R01280, EC 6.2.1.3). Catalysed by long-chain-fatty-acid---CoA ligase: HUE88_05435.
* Acyl-[acyl-carrier protein] + Malonyl-[acyl-carrier protein] => 3-Oxoacyl-[acyl-carrier protein]. Acyl-[acyl-carrier protein] + Malonyl-[acyl-carrier protein] <=> 3-Oxoacyl-[acyl-carrier protein] + CO2 + Acyl-carrier protein (R02768, EC 2.3.1.179). Catalysed by 3-oxoacyl-[acyl-carrier-protein] synthase II: HUE88_02205.
* 3-Oxoacyl-[acyl-carrier protein] <=> (3R)-3-Hydroxyacyl-[acyl-carrier protein]. (3R)-3-Hydroxyacyl-[acyl-carrier protein] + NADP+ <=> 3-Oxoacyl-[acyl-carrier protein] + NADPH + H+ (R02767, EC 1.1.1.100). Catalysed by 3-oxoacyl-[acyl-carrier protein] reductase: fabG.
* (3R)-3-Hydroxyacyl-[acyl-carrier protein] <=> trans-2,3-Dehydroacyl-[acyl-carrier protein]. (3R)-3-Hydroxyacyl-[acyl-carrier protein] <=> trans-2,3-Dehydroacyl-[acyl-carrier protein] + H2O (R10208, EC 4.2.1.59). Catalysed by 3-hydroxyacyl-[acyl-carrier-protein] dehydratase: fabZ.
* trans-2,3-Dehydroacyl-[acyl-carrier protein] <=> Acyl-[acyl-carrier protein]. Acyl-[acyl-carrier protein] + NAD+ <=> trans-2,3-Dehydroacyl-[acyl-carrier protein] + NADH + H+ (R01403, EC 1.3.1.9). Catalysed by enoyl-[acyl-carrier protein] reductase I: fabI.
* trans-2,3-Dehydroacyl-[acyl-carrier protein] <=> Acyl-[acyl-carrier protein]. Acyl-[acyl-carrier protein] + NADP+ <=> trans-2,3-Dehydroacyl-[acyl-carrier protein] + NADPH + H+ (R01404, EC 1.3.1.10). Catalysed by enoyl-[acyl-carrier protein] reductase I: fabI.
* Hexadecanoyl-[acp] + Malonyl-[acyl-carrier protein] => 3-Oxostearoyl-[acp]. Hexadecanoyl-[acp] + Malonyl-[acyl-carrier protein] <=> 3-Oxostearoyl-[acp] + Acyl-carrier protein + CO2 (R07762, EC 2.3.1.179). Catalysed by 3-oxoacyl-[acyl-carrier-protein] synthase II: HUE88_02205.
* 3-Oxostearoyl-[acp] <=> (3R)-3-Hydroxyoctadecanoyl-[acyl-carrier protein]. 3-Oxostearoyl-[acp] + NADPH + H+ <=> (3R)-3-Hydroxyoctadecanoyl-[acyl-carrier protein] + NADP+ (R07763, EC 1.1.1.100). Catalysed by 3-oxoacyl-[acyl-carrier protein] reductase: fabG.
* (3R)-3-Hydroxyoctadecanoyl-[acyl-carrier protein] <=> (2E)-Octadecenoyl-[acp]. (3R)-3-Hydroxyoctadecanoyl-[acyl-carrier protein] <=> (2E)-Octadecenoyl-[acp] + H2O (R07764, EC 2.3.1.-, 4.2.1.-). Catalysed by 3-hydroxyacyl-[acyl-carrier-protein] dehydratase: fabZ.
* (2E)-Octadecenoyl-[acp] <=> Octadecanoyl-[acyl-carrier protein]. (2E)-Octadecenoyl-[acp] + NADH + H+ <=> Octadecanoyl-[acyl-carrier protein] + NAD+ (R07765, EC 1.3.1.9). Catalysed by enoyl-[acyl-carrier protein] reductase I: fabI.
* Long-chain fatty acid => Long-chain acyl-CoA. ATP + Long-chain fatty acid + CoA <=> AMP + Diphosphate + Long-chain acyl-CoA (R00390, EC 6.2.1.3). Catalysed by long-chain-fatty-acid---CoA ligase: HUE88_05435.

[Other genes on the map]
* acpP (HUE88_02200): acyl carrier protein [K02078]
* HUE88_12785: acyl carrier protein [K02078]

[Modules complete in this genome]
* beta-Oxidation, acyl-CoA synthesis (M00086)
* Fatty acid biosynthesis, elongation (M00083)
